Thiamine diphosphate biosynthesis in Cohnella nanjingensis

Class: Cofactor biosynthesis. Proteins placed by automatic annotation (unreviewed entries).

Sub-pathway: thiamine phosphate from 4-amino-2-methyl-5-diphosphomethylpyrimidine and 4-methyl-5-(2-phosphoethyl)-thiazole
Step 1 of 1: thiamine phosphate synthase (EC 2.5.1.3). Genes: thiE (H7C19_03375, A0A7X0RLJ6)
  2-(2-carboxy-4-methylthiazol-5-yl)ethyl phosphate + 4-amino-2-methyl-5-(diphosphooxymethyl)pyrimidine + 2 H(+) = thiamine phosphate + CO2 + diphosphate [RHEA:47848]
  4-methyl-5-(2-phosphooxyethyl)-thiazole + 4-amino-2-methyl-5-(diphosphooxymethyl)pyrimidine + H(+) = thiamine phosphate + diphosphate [RHEA:22328]
  2-[(2R,5Z)-2-carboxy-4-methylthiazol-5(2H)-ylidene]ethyl phosphate + 4-amino-2-methyl-5-(diphosphooxymethyl)pyrimidine + 2 H(+) = thiamine phosphate + CO2 + diphosphate [RHEA:47844]

Not placed at a step:
Member: glycine oxidase (EC 1.4.3.19). Genes: thiO (H7C19_03365, A0A7X0RNQ2)
  glycine + O2 + H2O = glyoxylate + H2O2 + NH4(+) [RHEA:11532]
Member: tRNA uracil 4-sulfurtransferase (EC 2.8.1.4). Genes: thiI (H7C19_31925, A0A7X0VIJ9)
  [ThiI sulfur-carrier protein]-S-sulfanyl-L-cysteine + a uridine in tRNA + 2 reduced [2Fe-2S]-[ferredoxin] + ATP + H(+) = [ThiI sulfur-carrier protein]-L-cysteine + a 4-thiouridine in tRNA + 2 oxidized [2Fe-2S]-[ferredoxin] + AMP + diphosphate [RHEA:24176]
  [ThiS sulfur-carrier protein]-C-terminal Gly-Gly-AMP + S-sulfanyl-L-cysteinyl-[cysteine desulfurase] + AH2 = [ThiS sulfur-carrier protein]-C-terminal-Gly-aminoethanethioate + L-cysteinyl-[cysteine desulfurase] + A + AMP + 2 H(+) [RHEA:43340]
Member: phosphomethylpyrimidine synthase (EC 4.1.99.17). Genes: thiC (H7C19_03385, A0A7X0RLL6)
  5-amino-1-(5-phospho-beta-D-ribosyl)imidazole + S-adenosyl-L-methionine = 4-amino-2-methyl-5-(phosphooxymethyl)pyrimidine + CO + 5'-deoxyadenosine + formate + L-methionine + 3 H(+) [RHEA:24840]
Member: thiazole synthase (EC 2.8.1.10). Genes: thiG (H7C19_03370, A0A7X0RLK2)
  [ThiS sulfur-carrier protein]-C-terminal-Gly-aminoethanethioate + 2-iminoacetate + 1-deoxy-D-xylulose 5-phosphate = [ThiS sulfur-carrier protein]-C-terminal Gly-Gly + 2-[(2R,5Z)-2-carboxy-4-methylthiazol-5(2H)-ylidene]ethyl phosphate + 2 H2O + H(+) [RHEA:26297]
